Organism: Varibaculum prostatecancerukia EMRHCC 39, genome GCF_943169825.2 (Actinomycetota); 1 of 8 orthologous groups of one pathway present.

- NtpE, Archaeal/vacuolar-type H+-ATPase subunit E/Vma4 (COG1390; EC 7.1.2.2): KO216_RS07100 (WP_215523539.1, 229 aa)
Not found in this genome: NtpA (COG1155), NtpB (COG1156), NtpI (COG1269), NtpD (COG1394), NtpF (COG1436), NtpC (COG1527), NtpH (COG2811)

Pathway or system: A/V-type ATP synthase.
